# Cadherin signaling - Rhizophagus irregularis
KEGG pathway rie04519
Organism: Rhizophagus irregularis (Eukaryotes > Fungi > Fungi incertae sedis > Mucoromycota)
Genes are placed on KEGG's reference pathway by orthology. The organism may not use every step.

Genes
OCT59_005401: Glycogen synthase kinase 1 [K03083; EC 2.7.11.26]
OCT59_011898: MAP kinase Pmk1 [K04371; EC 2.7.11.24]
OCT59_004077: Rho GTPase protein rac1 [K04392]
OCT59_014334: Rho GTPase protein rac1 [K04392]
OCT59_019947: Rho GTPase [K04393]
OCT59_029442: Rho GTPase [K04393]
OCT59_013112: uncharacterized protein [K04513]
OCT59_008978: uncharacterized protein [K06172]
OCT59_006512: MOB kinase activator 1B [K06685]
OCT59_008891: class II myosin [K10356]
